Lipid A biosynthesis in Methylacidiphilum infernorum V4

Genome GCF_000019665.1 (Verrucomicrobiota); 8 of 9 orthologous groups present.

- LpxA, Acyl-[acyl carrier protein]--UDP-N-acetylglucosamine O-acyltransferase (COG1043; EC 2.3.1.129): MINF_RS01000 (WP_012462565.1, 263 aa), MINF_RS09385 (WP_048810543.1, 258 aa)
- LpxC, UDP-3-O-acyl-N-acetylglucosamine deacetylase (COG0774; EC 3.5.1.108): MINF_RS09390 (WP_048810337.1, 434 aa)
- LpxD, UDP-3-O-[3-hydroxymyristoyl] glucosamine N-acyltransferase (COG1044; EC 2.3.1.191): MINF_RS03340 (WP_012463085.1, 351 aa)
- LpxB, Lipid A disaccharide synthetase (COG0763; EC 2.4.1.182): MINF_RS08230 (WP_048810294.1, 394 aa)
- LpxK, Tetraacyldisaccharide-1-P 4'-kinase (Lipid A 4'-kinase) (COG1663; EC 2.7.1.130): MINF_RS08365 (WP_048810530.1, 420 aa)
- KdsA, 3-deoxy-D-manno-octulosonic acid (KDO) 8-phosphate synthase (COG2877; EC 2.5.1.55): MINF_RS04290 (WP_012463291.1, 261 aa)
- KdsB, CMP-2-keto-3-deoxyoctulosonic acid synthetase (COG1212; EC 2.7.7.38): MINF_RS04300 (WP_048810146.1, 243 aa)
- KdtA, 3-deoxy-D-manno-octulosonic-acid transferase (COG1519; EC 2.4.99.12;EC 2.4.99.13): MINF_RS07680 (WP_148205198.1, 453 aa)
Not found in this genome: LpxP (COG1560)
